One subsystem of AGORA2 Lachnospiraceae nov ERR1022341, a genome-scale metabolic model of Lachnospiraceae nov ERR1022341, version 2.01: 3 reactions and 6 genes.
Reactions are grouped by the subsystem they have in other AGORA2 strains.

- NAD+ + Prephenate -> 3-(4-hydroxyphenyl)pyruvate + CO2 + NADH in the cytoplasm. prephenate dehydrogenase (EC 1.3.1.12), encoded by ERR1022341.contigs.RAST.CDS.102.
- 2-Oxoglutarate + L-tyrosine <-> 3-(4-hydroxyphenyl)pyruvate + L-glutamate in the cytoplasm. Tyrosine Transaminase (EC 2.6.1.1, 2.6.1.5, 2.6.1.57, 2.6.1.9), encoded by ERR1022341.contigs.RAST.CDS.2292 or ERR1022341.contigs.RAST.CDS.3050 or ERR1022341.contigs.RAST.CDS.140 or ERR1022341.contigs.RAST.CDS.2254 or ERR1022341.contigs.RAST.CDS.140 or (ERR1022341.contigs.RAST.CDS.1083 and unknown gene).
- NADP+ + Prephenate -> 3-(4-hydroxyphenyl)pyruvate + CO2 + NADPH in the cytoplasm. PrephenateNADP+ oxidoreductase(decarboxylating) (EC 1.3.1.13), encoded by ERR1022341.contigs.RAST.CDS.102.

Genes: ERR1022341.contigs.RAST.CDS.102, ERR1022341.contigs.RAST.CDS.2292, ERR1022341.contigs.RAST.CDS.3050, ERR1022341.contigs.RAST.CDS.140, ERR1022341.contigs.RAST.CDS.2254, ERR1022341.contigs.RAST.CDS.1083

Subsystem: Tyrosine metabolism